# Glycolysis / Gluconeogenesis - Fervidibacillus halotolerans
KEGG pathway fhl00010
Organism: Fervidibacillus halotolerans (Prokaryotes > Bacteria > Bacilli > Fervidibacillus)
Projected from a reference pathway through KEGG orthologs, so not all of it need apply to this organism.
Class: Metabolism > Carbohydrate metabolism

Glycolysis is the process of converting glucose into pyruvate and generating small amounts of ATP (energy) and NADH (reducing power). It is a central pathway that produces important precursor metabolites: six-carbon compounds of glucose-6P and fructose-6P and three-carbon compounds of glycerone-P, glyceraldehyde-3P, glycerate-3P, phosphoenolpyruvate, and pyruvate. Acetyl-CoA, another important precursor metabolite, is produced by oxidative decarboxylation of pyruvate. When the enzyme genes of this pathway are examined in completely sequenced genomes, the reaction steps of three-carbon compounds from glycerone-P to pyruvate form a conserved core module, which is found in almost all organisms and which sometimes contains operon structures in bacterial genomes. Gluconeogenesis is a synthesis pathway of glucose from noncarbohydrate precursors. It is essentially a reversal of glycolysis with minor variations of alternative paths.

Glycolysis (Embden-Meyerhof pathway), glucose => pyruvate (module M00001, complete in this genome):
1) alpha-D-Glucose => alpha-D-Glucose 6-phosphate. ATP + alpha-D-Glucose <=> ADP + alpha-D-Glucose 6-phosphate (R01786, EC 2.7.1.2). Catalysed by glucokinase: OE105_07385.
2) alpha-D-Glucose 6-phosphate <=> D-Fructose 6-phosphate (R13199, EC 5.3.1.9). Catalysed by glucose-6-phosphate isomerase: OE105_09465.
3) D-Fructose 6-phosphate => D-Fructose 1,6-bisphosphate. ATP + D-Fructose 6-phosphate <=> ADP + D-Fructose 1,6-bisphosphate (R00756, EC 2.7.1.11). Catalysed by 6-phosphofructokinase 1: pfkA (OE105_08525).
4) D-Fructose 1,6-bisphosphate <=> Glycerone phosphate + D-Glyceraldehyde 3-phosphate (R01068, EC 4.1.2.13). Catalysed by fructose-bisphosphate aldolase, class II: OE105_11580.
5) Glycerone phosphate <=> D-Glyceraldehyde 3-phosphate. D-Glyceraldehyde 3-phosphate <=> Glycerone phosphate (R01015, EC 5.3.1.1). Catalysed by triosephosphate isomerase (TIM): tpiA (OE105_10155).
6) D-Glyceraldehyde 3-phosphate <=> 3-Phospho-D-glyceroyl phosphate. D-Glyceraldehyde 3-phosphate + Orthophosphate + NAD+ <=> 3-Phospho-D-glyceroyl phosphate + NADH + H+ (R01061, EC 1.2.1.12, 1.2.1.59). Catalysed by glyceraldehyde 3-phosphate dehydrogenase (phosphorylating): gap (OE105_10165); glyceraldehyde-3-phosphate dehydrogenase (NAD(P)+) (phosphorylating): OE105_08455. Alternatively: D-Glyceraldehyde 3-phosphate + Orthophosphate + NADP+ <=> 3-Phospho-D-glyceroyl phosphate + NADPH + H+ (R01063, EC 1.2.1.59). Catalysed by glyceraldehyde-3-phosphate dehydrogenase (NAD(P)+) (phosphorylating): OE105_08455.
7) 3-Phospho-D-glyceroyl phosphate <=> 3-Phospho-D-glycerate. ATP + 3-Phospho-D-glycerate <=> ADP + 3-Phospho-D-glyceroyl phosphate (R01512, EC 2.7.2.3). Catalysed by phosphoglycerate kinase: OE105_10160.
8) 3-Phospho-D-glycerate <=> 2-Phospho-D-glycerate. 2-Phospho-D-glycerate <=> 3-Phospho-D-glycerate (R01518, EC 5.4.2.11, 5.4.2.12). Catalysed by 2,3-bisphosphoglycerate-dependent phosphoglycerate mutase: OE105_01300; 2,3-bisphosphoglycerate-independent phosphoglycerate mutase: gpmI (OE105_10150).
9) 2-Phospho-D-glycerate <=> Phosphoenolpyruvate. 2-Phospho-D-glycerate <=> Phosphoenolpyruvate + H2O (R00658, EC 4.2.1.11). Catalysed by enolase 1/2/3: eno (OE105_10145).
10) Phosphoenolpyruvate => Pyruvate. ATP + Pyruvate <=> ADP + Phosphoenolpyruvate (R00200, EC 2.7.1.40). Catalysed by pyruvate kinase: pyk (OE105_08520).

Gluconeogenesis, oxaloacetate => fructose-6P (module M00003, complete in this genome):
1) Oxaloacetate => Phosphoenolpyruvate. ATP + Oxaloacetate <=> ADP + Phosphoenolpyruvate + CO2 (R00341, EC 4.1.1.49). Catalysed by phosphoenolpyruvate carboxykinase (ATP): pckA (OE105_09130).
2) Phosphoenolpyruvate <=> 2-Phospho-D-glycerate. Reaction R00658 (eno), as in step 9 of module M00001.
3) 2-Phospho-D-glycerate <=> 3-Phospho-D-glycerate. Reaction R01518 (OE105_01300, gpmI), as in step 8 of module M00001.
4) 3-Phospho-D-glycerate <=> 3-Phospho-D-glyceroyl phosphate. Reaction R01512 (OE105_10160), as in step 7 of module M00001.
5) 3-Phospho-D-glyceroyl phosphate <=> D-Glyceraldehyde 3-phosphate. Reaction R01061 (gap, OE105_08455), as in step 6 of module M00001. Alternatively: Reaction R01063 (OE105_08455), as in step 6 of module M00001.
6) D-Glyceraldehyde 3-phosphate <=> Glycerone phosphate. Reaction R01015 (tpiA), as in step 5 of module M00001.
7) Glycerone phosphate + D-Glyceraldehyde 3-phosphate <=> D-Fructose 1,6-bisphosphate. Reaction R01068 (OE105_11580), as in step 4 of module M00001.
8) D-Fructose 1,6-bisphosphate => D-Fructose 6-phosphate. D-Fructose 1,6-bisphosphate + H2O <=> D-Fructose 6-phosphate + Orthophosphate (R00762, EC 3.1.3.11). Catalysed by fructose-1,6-bisphosphatase II: glpX (OE105_11565).

Pyruvate oxidation, pyruvate => acetyl-CoA (module M00307, complete in this genome):
1) Pyruvate + Thiamin diphosphate => 2-(alpha-Hydroxyethyl)thiamine diphosphate. Pyruvate + Thiamin diphosphate <=> 2-(alpha-Hydroxyethyl)thiamine diphosphate + CO2 (R00014, EC 1.2.4.1). Catalysed by pyruvate dehydrogenase E1 component subunit alpha: pdhA (OE105_03695); pyruvate dehydrogenase E1 component subunit beta: OE105_03700.
2) 2-(alpha-Hydroxyethyl)thiamine diphosphate + Enzyme N6-(lipoyl)lysine <=> [Dihydrolipoyllysine-residue acetyltransferase] S-acetyldihydrolipoyllysine + Thiamin diphosphate (R03270, EC 1.2.4.1). Catalysed by pyruvate dehydrogenase E1 component subunit alpha: pdhA; pyruvate dehydrogenase E1 component subunit beta: OE105_03700.
3) [Dihydrolipoyllysine-residue acetyltransferase] S-acetyldihydrolipoyllysine <=> Acetyl-CoA + Enzyme N6-(dihydrolipoyl)lysine. Acetyl-CoA + Enzyme N6-(dihydrolipoyl)lysine <=> CoA + [Dihydrolipoyllysine-residue acetyltransferase] S-acetyldihydrolipoyllysine (R02569, EC 2.3.1.12). Catalysed by pyruvate dehydrogenase E2 component (dihydrolipoyllysine-residue acetyltransferase): OE105_03705.
  Alternative to steps 1-3: Pyruvate => Acetyl-CoA. Pyruvate + CoA + NAD+ <=> Acetyl-CoA + CO2 + NADH + H+ (R00209, EC 1.2.1.104). Catalysed by pyruvate dehydrogenase E1 component subunit alpha: pdhA; pyruvate dehydrogenase E1 component subunit beta: OE105_03700; dihydrolipoyl dehydrogenase: lpdA (OE105_03710), lpdA (OE105_07080); pyruvate dehydrogenase E2 component (dihydrolipoyllysine-residue acetyltransferase): OE105_03705. Alternatively: 2 Reduced ferredoxin + Acetyl-CoA + CO2 + 2 H+ <=> 2 Oxidized ferredoxin + Pyruvate + CoA (R01196, EC 1.2.7.11). Catalysed by 2-oxoglutarate/2-oxoacid ferredoxin oxidoreductase subunit alpha: OE105_05295; 2-oxoglutarate/2-oxoacid ferredoxin oxidoreductase subunit beta: OE105_05290.
4) Enzyme N6-(dihydrolipoyl)lysine <=> Enzyme N6-(lipoyl)lysine. Enzyme N6-(dihydrolipoyl)lysine + NAD+ <=> Enzyme N6-(lipoyl)lysine + NADH + H+ (R07618, EC 1.8.1.4). Catalysed by dihydrolipoyl dehydrogenase: lpdA.

Further reactions:
  alpha-D-Glucose <=> beta-D-Glucose (R01602, EC 5.1.3.3). Catalysed by aldose 1-epimerase: OE105_13610.
  beta-D-Glucose => beta-D-Glucose 6-phosphate. ATP + beta-D-Glucose <=> ADP + beta-D-Glucose 6-phosphate (R01600, EC 2.7.1.2). Catalysed by glucokinase: OE105_07385.
  alpha-D-Glucose 6-phosphate <=> beta-D-Glucose 6-phosphate (R02739, EC 5.3.1.9). Catalysed by glucose-6-phosphate isomerase: OE105_09465.
  alpha-D-Glucose 6-phosphate <=> beta-D-Fructose 6-phosphate (R02740, EC 5.3.1.9). Catalysed by glucose-6-phosphate isomerase: OE105_09465.
  Acetate => Acetyl-CoA. ATP + Acetate + CoA <=> AMP + Diphosphate + Acetyl-CoA (R00235, EC 6.2.1.1). Catalysed by acetyl-CoA synthetase: OE105_00855, OE105_03485, acsA (OE105_08865).
  Acetaldehyde <=> Acetate. Acetaldehyde + NAD+ + H2O <=> Acetate + NADH + H+ (R00710, EC 1.2.1.3). Catalysed by aldehyde dehydrogenase (NAD+): OE105_01900.
  (S)-Lactate <=> Pyruvate. (S)-Lactate + NAD+ <=> Pyruvate + NADH + H+ (R00703, EC 1.1.1.27). Catalysed by L-lactate dehydrogenase: OE105_09690.
  Ethanol <=> Acetaldehyde. Ethanol + NAD+ <=> Acetaldehyde + NADH + H+ (R00754, EC 1.1.1.1). Catalysed by acetaldehyde dehydrogenase / alcohol dehydrogenase: adhE (OE105_00915).
  D-Glucose 1-phosphate <=> alpha-D-Glucose 6-phosphate (R00959, EC 5.4.2.2). Catalysed by phosphoglucomutase: OE105_13505.
  D-Glucose => alpha-D-Glucose 6-phosphate. Protein N(pi)-phospho-L-histidine + D-Glucose <=> Protein histidine + alpha-D-Glucose 6-phosphate (R02738, EC 2.7.1.199). Catalysed by sugar PTS system EIIA component: OE105_10785; glucose PTS system EIICBA or EIICB component: ptsG (OE105_00115).
  Salicin => Salicin 6-phosphate. Protein N(pi)-phospho-L-histidine + Salicin <=> Protein histidine + Salicin 6-phosphate (R04394, EC 2.7.1.-). Catalysed by sugar PTS system EIIA component: OE105_10785.
  Salicin 6-phosphate => beta-D-Glucose 6-phosphate. Salicin 6-phosphate + H2O <=> Salicyl alcohol + beta-D-Glucose 6-phosphate (R05134, EC 3.2.1.86). Catalysed by 6-phospho-beta-glucosidase: OE105_04825, OE105_08735, OE105_08750.
  Arbutin => Arbutin 6-phosphate. Protein N(pi)-phospho-L-histidine + Arbutin <=> Protein histidine + Arbutin 6-phosphate (R05132, EC 2.7.1.-). Catalysed by sugar PTS system EIIA component: OE105_10785.
  Arbutin 6-phosphate => beta-D-Glucose 6-phosphate. Arbutin 6-phosphate + H2O <=> Hydroquinone + beta-D-Glucose 6-phosphate (R05133, EC 3.2.1.86). Catalysed by 6-phospho-beta-glucosidase: OE105_04825, OE105_08735, OE105_08750.

Compounds on the reference map, across all species:
Pyruvate; Acetyl-CoA; D-Glucose; Acetate; Oxaloacetate; Thiamin diphosphate; Phosphoenolpyruvate; Acetaldehyde; D-Fructose 6-phosphate; D-Glucose 1-phosphate; Glycerone phosphate; D-Glyceraldehyde 3-phosphate; (S)-Lactate; 3-Phospho-D-glycerate; beta-D-Glucose; 3-Phospho-D-glyceroyl phosphate; alpha-D-Glucose; D-Fructose 1,6-bisphosphate; Ethanol; 2-Phospho-D-glycerate; alpha-D-Glucose 6-phosphate; 2,3-Bisphospho-D-glycerate; beta-D-Glucose 6-phosphate; Salicin; 2-(alpha-Hydroxyethyl)thiamine diphosphate; Arbutin; Arbutin 6-phosphate; Salicin 6-phosphate; Enzyme N6-(lipoyl)lysine; Enzyme N6-(dihydrolipoyl)lysine; [Dihydrolipoyllysine-residue acetyltransferase] S-acetyldihydrolipoyllysine

Modules complete in this genome:
  Glycolysis, core module involving three-carbon compounds (M00002)
  Gluconeogenesis, oxaloacetate => fructose-6P (M00003)
  Glycolysis (Embden-Meyerhof pathway), glucose => pyruvate (M00001)
  Pyruvate oxidation, pyruvate => acetyl-CoA (M00307)

Related pathways:
  Citrate cycle (TCA cycle); Pentose phosphate pathway; Starch and sucrose metabolism; Pyruvate metabolism; Propanoate metabolism; Carbon fixation by Calvin cycle
